EMBL GEMs Oceanicella actignis CGMCC 1 10808: Threonine and Lysine Metabolism
Organism: Oceanicella actignis CGMCC 1 10808
13 reactions and 14 genes.
The model file names no subsystems; reactions are grouped by the subsystem or pathway that their identifiers have in BiGG, VMH, KEGG or MetaCyc, so a group may be only a fragment of its pathway.

- L-Aspartate + ATP <=> 4-Phospho-L-aspartate + ADP in the cytosol. Aspartate kinase (EC 2.7.2.4), encoded by WP_072747762.1.
- L-Aspartate 4-semialdehyde + NADP+ + Phosphate <=> 4-Phospho-L-aspartate + H+ + NADPH in the cytosol. Aspartate-semialdehyde dehydrogenase (EC 1.2.1.11), encoded by WP_072747136.1.
- L-Allo-threonine + NADP+ <=> L-2-Amino-3-oxobutanoate + H+ + NADPH in the cytosol. L-allo-threonine dehydrogenase (EC 1.1.1.381), no gene assigned.
- L-Homoserine + NADP+ <=> L-Aspartate 4-semialdehyde + H+ + NADPH in the cytosol. Homoserine dehydrogenase (NADPH) (EC 1.1.1.3), encoded by WP_072746687.1.
- L-Aspartate 4-semialdehyde + Pyruvate => 2,3-Dihydrodipicolinate + H+ + 2 H2O in the cytosol. Dihydrodipicolinate synthase, encoded by WP_072747261.1 or WP_072747484.1.
- 2,3-Dihydrodipicolinate + H+ + NADPH => NADP+ + 2,3,4,5-Tetrahydrodipicolinate in the cytosol. Dihydrodipicolinate reductase (NADPH) (EC 1.3.1.26), encoded by WP_072747011.1.
- H2O + Succinyl-CoA + 2,3,4,5-Tetrahydrodipicolinate => CoA + N-Succinyl-2-L-amino-6-oxoheptanedioate in the cytosol. Tetrahydrodipicolinate succinylase (EC 2.3.1.117), encoded by WP_072746422.1.
- 2-Oxoglutarate + N-Succinyl-LL-2,6-diaminoheptanedioate <=> L-Glutamate + N-Succinyl-2-L-amino-6-oxoheptanedioate in the cytosol. Succinyldiaminopimelate transaminase (EC 2.6.1.17), encoded by WP_072745910.1 or WP_072747302.1.
- ATP + L-Homoserine => ADP + H+ + O-Phospho-L-homoserine in the cytosol. Homoserine kinase (EC 2.7.1.39), no gene assigned.
- H2O + O-Phospho-L-homoserine => Phosphate + L-Threonine in the cytosol. Threonine synthase (EC 4.2.3.1), encoded by WP_072747295.1.
- H2O + N-Succinyl-LL-2,6-diaminoheptanedioate => LL-2,6-Diaminoheptanedioate + Succinate in the cytosol. Succinyl-diaminopimelate desuccinylase (EC 3.5.1.18), encoded by WP_072746420.1 or WP_072747009.1.
- LL-2,6-Diaminoheptanedioate <=> Meso-2,6-Diaminoheptanedioate in the cytosol. Diaminopimelate epimerase (EC 5.1.1.7), encoded by WP_091764147.1.
- Meso-2,6-Diaminoheptanedioate + H+ => CO2 + L-Lysine in the cytosol. Diaminopimelate decarboxylase (EC 4.1.1.20), encoded by WP_072746648.1.

Genes: WP_072747136.1, WP_072747762.1, WP_072746648.1, WP_091764147.1, WP_072747011.1, WP_072747261.1, WP_072747484.1, WP_072746687.1, WP_072746420.1, WP_072747009.1, WP_072745910.1, WP_072747302.1, WP_072746422.1, WP_072747295.1